Thiamine metabolism - Planococcus kocurii
KEGG pathway pku00730
Organism: Planococcus kocurii (Prokaryotes > Bacteria > Bacilli > Planococcus)
Genes are placed on KEGG's reference pathway by orthology. The organism may not use every step.
Class: Metabolism > Metabolism of cofactors and vitamins

[Thiamine salvage pathway, HMP/HET => TMP (module M00899, complete in this genome)]
1) 5-(2-Hydroxyethyl)-4-methylthiazole => 4-Methyl-5-(2-phosphooxyethyl)thiazole. ATP + 5-(2-Hydroxyethyl)-4-methylthiazole <=> ADP + 4-Methyl-5-(2-phosphooxyethyl)thiazole (R04448, EC 2.7.1.50). Catalysed by hydroxyethylthiazole kinase: AUO94_02030.
2) New starting compound: 4-Amino-5-hydroxymethyl-2-methylpyrimidine => 4-Amino-2-methyl-5-(phosphooxymethyl)pyrimidine. ATP + 4-Amino-5-hydroxymethyl-2-methylpyrimidine <=> ADP + 4-Amino-2-methyl-5-(phosphooxymethyl)pyrimidine (R03471, EC 2.7.1.49). Catalysed by hydroxymethylpyrimidine/phosphomethylpyrimidine kinase: AUO94_02035.
3) 4-Amino-2-methyl-5-(phosphooxymethyl)pyrimidine => 4-Amino-5-hydroxymethyl-2-methylpyrimidine diphosphate. ATP + 4-Amino-2-methyl-5-(phosphooxymethyl)pyrimidine <=> ADP + 4-Amino-5-hydroxymethyl-2-methylpyrimidine diphosphate (R04509, EC 2.7.4.7). Catalysed by hydroxymethylpyrimidine/phosphomethylpyrimidine kinase: AUO94_02035.
4) 4-Amino-5-hydroxymethyl-2-methylpyrimidine diphosphate + 4-Methyl-5-(2-phosphooxyethyl)thiazole => Thiamin monophosphate. 4-Amino-5-hydroxymethyl-2-methylpyrimidine diphosphate + 4-Methyl-5-(2-phosphooxyethyl)thiazole <=> Diphosphate + Thiamin monophosphate (R03223, EC 2.5.1.3). Catalysed by thiamine-phosphate pyrophosphorylase: thiE (AUO94_02040).

[Further reactions]
  Adenylyl-[sulfur-carrier protein] => Thiocarboxy-[sulfur-carrier protein]. [Enzyme]-S-sulfanylcysteine + Adenylyl-[sulfur-carrier protein] + Reduced acceptor <=> AMP + Thiocarboxy-[sulfur-carrier protein] + [Enzyme]-cysteine + Acceptor (R07461, EC 2.8.1.4). Catalysed by tRNA uracil 4-sulfurtransferase: AUO94_10665.
  4-Amino-5-hydroxymethyl-2-methylpyrimidine diphosphate + 2-(2-Carboxy-4-methylthiazol-5-yl)ethyl phosphate => Thiamin monophosphate. 4-Amino-5-hydroxymethyl-2-methylpyrimidine diphosphate + 2-(2-Carboxy-4-methylthiazol-5-yl)ethyl phosphate <=> Thiamin monophosphate + Diphosphate + CO2 (R10712, EC 2.5.1.3). Catalysed by thiamine-phosphate pyrophosphorylase: thiE.
  Thiamin monophosphate => Thiamine. Thiamin monophosphate + H2O <=> Thiamine + Orthophosphate (R02135, EC 3.1.3.1, 3.1.3.100). Catalysed by alkaline phosphatase: AUO94_00755; ribosome biogenesis GTPase / thiamine phosphate phosphatase: AUO94_06045, AUO94_11985.
  Thiamine => Thiamin diphosphate. ATP + Thiamine <=> AMP + Thiamin diphosphate (R00619, EC 2.7.6.2). Catalysed by thiamine pyrophosphokinase: AUO94_06055.
  Thiamin diphosphate => Thiamin monophosphate. Thiamin diphosphate + H2O <=> Thiamin monophosphate + Orthophosphate (R00615, EC 3.6.1.-). Catalysed by ribosome biogenesis GTPase / thiamine phosphate phosphatase: AUO94_06045, AUO94_11985.
  Thiamin diphosphate => Thiamin triphosphate. Thiamin diphosphate + ADP <=> Thiamin triphosphate + AMP (R11319, EC 2.7.4.3). Catalysed by adenylate kinase: AUO94_16310.
  Thiamine => 4-Amino-5-hydroxymethyl-2-methylpyrimidine + 5-(2-Hydroxyethyl)-4-methylthiazole. Thiamine + H2O <=> 4-Amino-5-hydroxymethyl-2-methylpyrimidine + 5-(2-Hydroxyethyl)-4-methylthiazole + H+ (R02133, EC 3.5.99.2). Catalysed by thiaminase (transcriptional activator TenA): AUO94_02025.
  4-Amino-5-aminomethyl-2-methylpyrimidine => 4-Amino-5-hydroxymethyl-2-methylpyrimidine. 4-Amino-5-aminomethyl-2-methylpyrimidine + H2O <=> 4-Amino-5-hydroxymethyl-2-methylpyrimidine + Ammonia (R09993, EC 3.5.99.2). Catalysed by thiaminase (transcriptional activator TenA): AUO94_02025.
  D-Glyceraldehyde 3-phosphate + Pyruvate => 1-Deoxy-D-xylulose 5-phosphate. Pyruvate + D-Glyceraldehyde 3-phosphate <=> 1-Deoxy-D-xylulose 5-phosphate + CO2 (R05636, EC 2.2.1.7). Catalysed by 1-deoxy-D-xylulose-5-phosphate synthase: AUO94_09315.
  [Enzyme]-cysteine + L-Cysteine => [Enzyme]-S-sulfanylcysteine. [Enzyme]-cysteine + L-Cysteine <=> [Enzyme]-S-sulfanylcysteine + L-Alanine (R07460, EC 2.8.1.7). Catalysed by cysteine desulfurase: AUO94_09880, AUO94_10670.

[Modules complete in this genome]
  Thiamine salvage pathway, HMP/HET => TMP (M00899)
